HRH4
Organism: Macaca mulatta

Ligands in cell-cell communication lists:
1. CCL16: listed by ConnectomeDB2025; inferred from the human pair; PMID 15265943